Lipoprotein biosynthesis (signal peptide cleavage) in Brevibacterium marinum

Class: Protein modification. Proteins placed by automatic annotation (unreviewed entries).

Other members. Genes: lspA (BKA07_002214, A0A846RTS0)
